LPS lipid A biosynthesis in Micromonospora carbonacea

Class: Bacterial outer membrane biogenesis. Proteins placed by automatic annotation (unreviewed entries).

Member: glucosamine-1-phosphate N-acetyltransferase (EC 2.3.1.157); UDP-N-acetylglucosamine diphosphorylase (EC 2.7.7.23). Genes: glmU (GA0070563_112360, A0A1C5AG57)
  alpha-D-glucosamine 1-phosphate + acetyl-CoA = N-acetyl-alpha-D-glucosamine 1-phosphate + CoA + H(+) [RHEA:13725]
  N-acetyl-alpha-D-glucosamine 1-phosphate + UTP + H(+) = UDP-N-acetyl-alpha-D-glucosamine + diphosphate [RHEA:13509]
